Quinolate metabolism in Cynoglossus semilaevis

Class: Secondary metabolite metabolism. Proteins placed by automatic annotation (unreviewed entries).

Member: aminocarboxymuconate-semialdehyde decarboxylase (EC 4.1.1.45). Genes: ENSCSEG00000019004.1 (A0A3P8WQC9)
  (2Z,4Z)-2-amino-3-carboxymuconate 6-semialdehyde + H(+) = 2-aminomuconate 6-semialdehyde + CO2 [RHEA:16557]
